Novobiocin biosynthesis in Pseudovibrio sp. (strain FO-BEG1)
Subsystem of Path2Models BMID000000140800, a genome-scale metabolic model of Pseudovibrio sp. (strain FO-BEG1). It holds 2 reactions and 4 genes.
The model assigns no subsystems; reactions are grouped by the KEGG pathway of their KEGG reaction, so a group may be only a fragment of its pathway. Arrows are two-way because the pipeline did not curate directions.

1. L-tyrosine:2-oxoglutarate aminotransferase (MNXR32524_i), EC 2.6.1.1, 2.6.1.5, 2.6.1.57, 2.6.1.9
   2-oxoglutarate + L-tyrosine zwitterion <=> 3-(4-hydroxyphenyl)pyruvate + L-glutamate  (intracellular)
   Genes: PSE_4381 or PSE_0146 or PSE_0704

2. Prephenate:NAD+ oxidoreductase(decarboxylating) (MNXR4402_i), EC 1.3.1.12, 1.3.1.43, 1.3.1.52
   prephenate + NAD(+) <=> NADH(2-) + CO(2) + 3-(4-hydroxyphenyl)pyruvate  (intracellular)
   Genes: PSE_0145

Genes: PSE_4381, PSE_0146, PSE_0704, PSE_0145